Nitrotoluene degradation - Paraburkholderia edwinii
KEGG pathway pew00633
Organism: Paraburkholderia edwinii (Prokaryotes > Bacteria > Betaproteobacteria > Paraburkholderia)
Derived from the reference map by orthology, which does not show that the pathway is active here.
Class: Metabolism > Xenobiotics biodegradation and metabolism

## Reactions
Trinitrotoluene => 4-Hydroxylamino-2,6-dinitrotoluene. Trinitrotoluene + 2 NADPH + 2 H+ <=> 4-Hydroxylamino-2,6-dinitrotoluene + 2 NADP+ + H2O (R08014, EC 1.-.-.-). Catalysed by N-ethylmaleimide reductase: KZJ38_23440, KZJ38_25100, KZJ38_25530.
Trinitrotoluene => 4-Hydroxylamino-2,6-dinitrotoluene. Trinitrotoluene + 2 NADH + 2 H+ <=> 4-Hydroxylamino-2,6-dinitrotoluene + 2 NAD+ + H2O (R08017, EC 1.-.-.-). Catalysed by N-ethylmaleimide reductase: KZJ38_23440, KZJ38_25100, KZJ38_25530.
Trinitrotoluene => 2-Hydroxylamino-4,6-dinitrotoluene. Trinitrotoluene + 2 NADH + 2 H+ <=> 2-Hydroxylamino-4,6-dinitrotoluene + 2 NAD+ + H2O (R08042, EC 1.-.-.-). Catalysed by N-ethylmaleimide reductase: KZJ38_23440, KZJ38_25100, KZJ38_25530.
